AGORA2 Leptotrichia shahii DSM 19757: Glycerophospholipid metabolism
Organism: Leptotrichia shahii DSM 19757
154 reactions and 12 genes.
Reactions are grouped by the subsystem they have in other AGORA2 strains.

1. 14-methyl-hexa-decanoyl-ACP[acyl-carrier-protein] transferase, EC 2.3.1.180
   14-methyl-hexa-decanoyl-ACP + CoA <=> acyl carrier protein + fa12coa,Anteiso-C17:0 CoA Anteisoheptadecanoyl-CoA  (cytoplasm)
   Genes: B031_RS0109780

2. 2-methylbutanoyl-CoA[acyl-carrier-protein] transferase, EC 2.3.1.180
   2-methylbutanoyl-CoA(4-) + acyl carrier protein <=> 2-methylbutanoyl-ACP,2-methylbutyryl-ACP + CoA  (cytoplasm)
   Genes: B031_RS0109780

3. 12-methyl-tetra-decanoyl-ACP[acyl-carrier-protein] transferase, EC 2.3.1.180
   12-methyl-tetra-decanoyl-ACP + CoA <=> acyl carrier protein + fa4coa,Anteiso-C15:0 CoA Anteisopentadecanoyl-CoA  (cytoplasm)
   Genes: B031_RS0109780

4. 2-methylpropionyl-CoA[acyl-carrier-protein] transferase, EC 2.3.1.180
   acyl carrier protein + isobutyryl-CoA(4-) <=> 2-methylpropionyl-ACP,isobutyryl-ACP + CoA  (cytoplasm)
   Genes: B031_RS0109780

5. 14-methyl-pentadecanoyl-ACP[acyl-carrier-protein] transferase, EC 2.3.1.180
   14-methyl-pentadecanoyl-ACP + CoA <=> acyl carrier protein + fa6coa,Iso-C16:0 CoA Isohexadecanoyl-CoA  (cytoplasm)
   Genes: B031_RS0109780

6. 15-methyl-hexa-decanoyl-ACP[acyl-carrier-protein] transferase, EC 2.3.1.180
   15-methyl-hexa-decanoyl-ACP + CoA <=> acyl carrier protein + fa11coa, Iso-C17:0 CoA Isoheptadecanoyl-CoA  (cytoplasm)
   Genes: B031_RS0109780

7. 13-methyl-tetra-decanoyl-ACP[acyl-carrier-protein] transferase, EC 2.3.1.180
   13-methyl-tetra-decanoyl-ACP + CoA <=> acyl carrier protein + fa3coa,Iso-C15:0 CoA Isopentadecanoyl-CoA  (cytoplasm)
   Genes: B031_RS0109780

8. 12-methyl-tridecanoyl-ACP[acyl-carrier-protein] transferase, EC 2.3.1.180
   12-methyl-tridecanoyl-ACP + CoA <=> acyl carrier protein + fa1coa,Iso-C14:0 CoA Isotetradecanoyl-CoA  (cytoplasm)
   Genes: B031_RS0109780

9. 3-methylbutanoyl-CoA[acyl-carrier-protein] transferase, EC 2.3.1.180
   acyl carrier protein + Isovaleryl-CoA <=> 3-methylbutanoyl-ACP,isovaleryl-ACP + CoA  (cytoplasm)
   Genes: B031_RS0109780

10. hexadecanoyl-ACP[acyl-carrier-protein] transferase, EC 2.3.1.180
   CoA + Palmitoyl-ACP (n-C16:0ACP) <=> acyl carrier protein + Palmitoyl-CoA (n-C16:0CoA)  (cytoplasm)
   Genes: B031_RS0109780

11. stearyl-ACP[acyl-carrier-protein] transferase, EC 2.3.1.180
   CoA + Octadecanoyl-ACP (n-C18:0ACP) <=> acyl carrier protein + Stearoyl-CoA (n-C18:0CoA)  (cytoplasm)
   Genes: B031_RS0109780

12. tetradecanoyl-ACP[acyl-carrier-protein] transferase, EC 2.3.1.180
   CoA + Myristoyl-ACP (n-C14:0ACP) <=> acyl carrier protein + Tetradecanoyl-CoA (n-C14:0CoA)  (cytoplasm)
   Genes: B031_RS0109780

13. myristoyl-1-acylglycerol-3-phosphate O-acyltransferase, EC 2.3.1.51
   1-tetradecanoyl-sn-glycerol 3-phosphate + Tetradecanoyl-CoA (n-C14:0CoA) => CoA + 1,2-ditetradecanoyl-sn-glycerol 3-phosphate  (cytoplasm)
   Genes: B031_RS0110165

14. CDP-diacylglycerol synthetase (n-C14:0), EC 2.7.7.41
   CTP + H+ + 1,2-ditetradecanoyl-sn-glycerol 3-phosphate => CDP-1,2-ditetradecanoylglycerol + Diphosphate  (cytoplasm)
   Genes: B031_RS0104390

15. Phosphatidylglycerol synthase (n-C14:0), EC 2.7.8.5
   CDP-1,2-ditetradecanoylglycerol + Glycerol 3-phosphate => CMP + H+ + Phosphatidylglycerophosphate (ditetradecanoyl, n-C14:0)  (cytoplasm)
   Genes: B031_RS0103040

16. phosphatidylglycerol phosphate phosphatase (n-C14:0), EC 3.1.3.27
   H2O + Phosphatidylglycerophosphate (ditetradecanoyl, n-C14:0) => Phosphatidylglycerol (ditetradecanoyl, n-C14:0) + phosphate  (cytoplasm)
   Genes: B031_RS0107875

17. myristoyl-cardiolipin synthase, EC 2.7.8.-
   2 Phosphatidylglycerol (ditetradecanoyl, n-C14:0) <=> cardiolipin (tetratetradecanoyl, n-C14:0) + Glycerol  (cytoplasm)
   Genes: B031_RS0103975

18. palmitoyl-cardiolipin synthase, EC 2.7.8.-
   2 Phosphatidylglycerol (dihexadecanoyl, n-C16:0) <=> cardiolipin (tetrahexadecanoyl, n-C16:0) + Glycerol  (cytoplasm)
   Genes: B031_RS0103975

19. stearoyl-cardiolipin synthase, EC 2.7.8.-
   2 Phosphatidylglycerol (dioctadecanoyl, n-C18:0) <=> cardiolipin (tetraoctadecanoyl, n-C18:0) + Glycerol  (cytoplasm)
   Genes: B031_RS0103975

20. anteisopentadecanoyl-cardiolipin synthase, EC 2.7.8.-
   2 Phosphatidylglycerol (12-methyl-tetradecanoyl, anteiso-C15) <=> cardiolipin (12-methyl-tetradecanoyl, anteiso-C15) + Glycerol  (cytoplasm)
   Genes: B031_RS0103975

21. anteisoheptadecanoyl-cardiolipin synthase, EC 2.7.8.-
   2 Phosphatidylglycerol (14-methyl-hexadecanoyl, anteiso-C17) <=> cardiolipin (14-methyl-hexadecanoyl, anteiso-C17) + Glycerol  (cytoplasm)
   Genes: B031_RS0103975

22. isotetradecanoyl-cardiolipin synthase, EC 2.7.8.-
   2 Phosphatidylglycerol (12-methyltridecanoyl, iso-C14) <=> cardiolipin (12-methyl-tridecanoyl, iso-C14) + Glycerol  (cytoplasm)
   Genes: B031_RS0103975

23. isopentadecanoyl-cardiolipin synthase, EC 2.7.8.-
   2 Phosphatidylglycerol (13-methyltetradecanoyl, iso-C15) <=> cardiolipin (13-methyl-tetradecanoyl, iso-C15) + Glycerol  (cytoplasm)
   Genes: B031_RS0103975

24. isohexadecanoyl-cardiolipin synthase, EC 2.7.8.-
   2 Phosphatidylglycerol (14-methylpentadecanoyl, iso-C16) <=> cardiolipin (14-methyl-pentadecanoyl, iso-C16) + Glycerol  (cytoplasm)
   Genes: B031_RS0103975

25. isoheptadecanoyl-cardiolipin synthase, EC 2.7.8.-
   2 Phosphatidylglycerol (15-methyl-hexadecanoyl, iso-C17) <=> cardiolipin (15-methyl-hexadecanoyl, iso-C17) + Glycerol  (cytoplasm)
   Genes: B031_RS0103975

26. Glycerol dehydrogenase, EC 1.1.1.6
   Glycerol + NAD+ => glycerone + H+ + NADH  (cytoplasm)
   Genes: B031_RS0103815

27. stearoyl-1-acylglycerol-3-phosphate O-acyltransferase, EC 2.3.1.51
   1-octadecanoyl-sn-glycerol 3-phosphate + Stearoyl-CoA (n-C18:0CoA) => CoA + 1,2-dioctadecanoyl-sn-glycerol 3-phosphate  (cytoplasm)
   Genes: B031_RS0110165

28. CDP-diacylglycerol synthetase (n-C18:0), EC 2.7.7.41
   CTP + H+ + 1,2-dioctadecanoyl-sn-glycerol 3-phosphate => CDP-1,2-dioctadecanoylglycerol + Diphosphate  (cytoplasm)
   Genes: B031_RS0104390

29. Phosphatidylglycerol synthase (n-C18:0), EC 2.7.8.5
   CDP-1,2-dioctadecanoylglycerol + Glycerol 3-phosphate => CMP + H+ + Phosphatidylglycerophosphate (dioctadecanoyl, n-C18:0)  (cytoplasm)
   Genes: B031_RS0103040

30. phosphatidylglycerol phosphate phosphatase (n-C18:0), EC 3.1.3.27
   H2O + Phosphatidylglycerophosphate (dioctadecanoyl, n-C18:0) => Phosphatidylglycerol (dioctadecanoyl, n-C18:0) + phosphate  (cytoplasm)
   Genes: B031_RS0107875

31. Phosphatidylserine syntase (n-C18:0), EC 2.7.8.8
   CDP-1,2-dioctadecanoylglycerol + L-serine => CMP + H+ + phosphatidylserine (dioctadecanoyl, n-C18:0)  (cytoplasm)

32. Phosphatidylserine decarboxylase (n-C18:0), EC 4.1.1.65
   H+ + phosphatidylserine (dioctadecanoyl, n-C18:0) => CO2 + phosphatidylethanolamine (dioctadecanoyl, n-C18:0)  (cytoplasm)

33. palmitoyl-1-acylglycerol-3-phosphate O-acyltransferase, EC 2.3.1.51
   1-hexadecanoyl-sn-glycerol 3-phosphate + Palmitoyl-CoA (n-C16:0CoA) => CoA + 1,2-dihexadecanoyl-sn-glycerol 3-phosphate  (cytoplasm)
   Genes: B031_RS0110165

34. CDP-diacylglycerol synthetase (n-C16:0), EC 2.7.7.41
   CTP + H+ + 1,2-dihexadecanoyl-sn-glycerol 3-phosphate => CDP-1,2-dihexadecanoylglycerol + Diphosphate  (cytoplasm)
   Genes: B031_RS0104390

35. Phosphatidylglycerol synthase (n-C16:0), EC 2.7.8.5
   CDP-1,2-dihexadecanoylglycerol + Glycerol 3-phosphate => CMP + H+ + Phosphatidylglycerophosphate (dihexadecanoyl, n-C16:0)  (cytoplasm)
   Genes: B031_RS0103040

36. phosphatidylglycerol phosphate phosphatase (n-C16:0), EC 3.1.3.27
   H2O + Phosphatidylglycerophosphate (dihexadecanoyl, n-C16:0) => Phosphatidylglycerol (dihexadecanoyl, n-C16:0) + phosphate  (cytoplasm)
   Genes: B031_RS0107875

37. isotetradecanoyl-1-acylglycerol-3-phosphate O-acyltransferase, EC 2.3.1.51
   1-isotetradecanoyl-sn-glycerol 3-phosphate (12-methyl-tridecanoyl, iso-C14) + fa1coa,Iso-C14:0 CoA Isotetradecanoyl-CoA => CoA + H+ + 1,2-diisotetradecanoyl-sn-glycerol 3-phosphate (12-methyl-tridecanoyl, iso-C14)  (cytoplasm)
   Genes: B031_RS0110165

38. isotetradecanoyl-phosphatidate cytidylyltransferase, EC 2.7.7.41
   CTP + H+ + 1,2-diisotetradecanoyl-sn-glycerol 3-phosphate (12-methyl-tridecanoyl, iso-C14) => CDP-1,2-diisotetradecanoylglycerol (12-methyl-tridecanoyl, iso-C14) + Diphosphate  (cytoplasm)
   Genes: B031_RS0104390

39. isotetradecanoyl-CDPdiacylglycerolsn-glycerol-3-phosphate 3-phosphatidyltransferase, EC 2.7.8.5
   CDP-1,2-diisotetradecanoylglycerol (12-methyl-tridecanoyl, iso-C14) + Glycerol 3-phosphate => CMP + H+ + Phosphatidylglycerophosphate (12-methyltridecanoyl, iso-C14)  (cytoplasm)
   Genes: B031_RS0103040

40. isotetradecanoyl-Phosphatidylglycerophosphate phosphohydrolase, EC 3.1.3.27
   H2O + Phosphatidylglycerophosphate (12-methyltridecanoyl, iso-C14) => Phosphatidylglycerol (12-methyltridecanoyl, iso-C14) + phosphate  (cytoplasm)
   Genes: B031_RS0107875

41. isotetradecanoyl-glycerol-3-phosphate O-acyltransferase, EC 2.3.1.15
   Glycerol 3-phosphate + H+ + fa1coa,Iso-C14:0 CoA Isotetradecanoyl-CoA => 1-isotetradecanoyl-sn-glycerol 3-phosphate (12-methyl-tridecanoyl, iso-C14) + CoA  (cytoplasm)
   Genes: unknown gene and B031_RS0102675

42. isopentadecanoyl-1-acylglycerol-3-phosphate O-acyltransferase, EC 2.3.1.51
   1-isopentadecanoyl-sn-glycerol 3-phosphate (13-methyl-tetradecanoyl, iso-C15) + fa3coa,Iso-C15:0 CoA Isopentadecanoyl-CoA => CoA + H+ + 1,2-diisopentadecanoyl-sn-glycerol 3-phosphate (13-methyl-tetradecanoyl, iso-C15)  (cytoplasm)
   Genes: B031_RS0110165

43. isopentadecanoyl-phosphatidate cytidylyltransferase, EC 2.7.7.41
   CTP + H+ + 1,2-diisopentadecanoyl-sn-glycerol 3-phosphate (13-methyl-tetradecanoyl, iso-C15) => CDP-1,2-diisopentadecanoylglycerol (13-methyl-tetradecanoyl, iso-C15) + Diphosphate  (cytoplasm)
   Genes: B031_RS0104390

44. isopentadecanoyl-CDPdiacylglycerolsn-glycerol-3-phosphate 3-phosphatidyltransferase, EC 2.7.8.5
   CDP-1,2-diisopentadecanoylglycerol (13-methyl-tetradecanoyl, iso-C15) + Glycerol 3-phosphate => CMP + H+ + Phosphatidylglycerophosphate (13-methyltetradecanoyl, iso-C15)  (cytoplasm)
   Genes: B031_RS0103040

45. isopentadecanoyl-Phosphatidylglycerophosphate phosphohydrolase, EC 3.1.3.27
   H2O + Phosphatidylglycerophosphate (13-methyltetradecanoyl, iso-C15) => Phosphatidylglycerol (13-methyltetradecanoyl, iso-C15) + phosphate  (cytoplasm)
   Genes: B031_RS0107875

46. isopentadecanoyl-glycerol-3-phosphate O-acyltransferase, EC 2.3.1.15
   Glycerol 3-phosphate + H+ + fa3coa,Iso-C15:0 CoA Isopentadecanoyl-CoA => 1-isopentadecanoyl-sn-glycerol 3-phosphate (13-methyl-tetradecanoyl, iso-C15) + CoA  (cytoplasm)
   Genes: B031_RS0102675 and unknown gene

47. isoheptadecanoyl-1-acylglycerol-3-phosphate O-acyltransferase, EC 2.3.1.51
   1-isoheptadecanoyl-sn-glycerol 3-phosphate (15-methyl-hexadecanoyl, iso-C17) + fa11coa, Iso-C17:0 CoA Isoheptadecanoyl-CoA => CoA + 1,2-diisoheptadecanoyl-sn-glycerol 3-phosphate (15-methyl-hexadecanoyl, iso-C17)  (cytoplasm)
   Genes: B031_RS0110165

48. isoheptadecanoyl-phosphatidate cytidylyltransferase, EC 2.7.7.41
   CTP + H+ + 1,2-diisoheptadecanoyl-sn-glycerol 3-phosphate (15-methyl-hexadecanoyl, iso-C17) => CDP-1,2-diisoheptadecanoylglycerol (15-methyl-hexadecanoyl, iso-C17) + Diphosphate  (cytoplasm)
   Genes: B031_RS0104390

49. isoheptadecanoyl-CDPdiacylglycerolsn-glycerol-3-phosphate 3-phosphatidyltransferase, EC 2.7.8.5
   CDP-1,2-diisoheptadecanoylglycerol (15-methyl-hexadecanoyl, iso-C17) + Glycerol 3-phosphate => CMP + H+ + Phosphatidylglycerophosphate (15-methyl-hexadecanoyl, iso-C17)  (cytoplasm)
   Genes: B031_RS0103040

50. isoheptadecanoyl-Phosphatidylglycerophosphate phosphohydrolase, EC 3.1.3.27
   H2O + Phosphatidylglycerophosphate (15-methyl-hexadecanoyl, iso-C17) => Phosphatidylglycerol (15-methyl-hexadecanoyl, iso-C17) + phosphate  (cytoplasm)
   Genes: B031_RS0107875

51. isoheptadecanoyl-CDPdiacylglycerol-serine O-phosphatidyltransferase, EC 2.7.8.8
   CDP-1,2-diisoheptadecanoylglycerol (15-methyl-hexadecanoyl, iso-C17) + L-serine => CMP + H+ + Phosphatidylserine (15-methyl-hexadecanoyl, iso-C17)  (cytoplasm)

52. isoheptadecanoyl-phosphatidylserine decarboxylase, EC 4.1.1.65
   H+ + Phosphatidylserine (15-methyl-hexadecanoyl, iso-C17) => CO2 + Phosphatidylethanolamine (15-methyl-hexadecanoyl, iso-C17)  (cytoplasm)

53. isoheptadecanoyl-glycerol-3-phosphate O-acyltransferase, EC 2.3.1.15
   Glycerol 3-phosphate + fa11coa, Iso-C17:0 CoA Isoheptadecanoyl-CoA => 1-isoheptadecanoyl-sn-glycerol 3-phosphate (15-methyl-hexadecanoyl, iso-C17) + CoA  (cytoplasm)
   Genes: unknown gene and B031_RS0102675

54. isohexadecanoyl-1-acylglycerol-3-phosphate O-acyltransferase, EC 2.3.1.51
   1-isohexadecanoyl-sn-glycerol 3-phosphate (14-methyl-pentadecanoyl, iso-C16) + fa6coa,Iso-C16:0 CoA Isohexadecanoyl-CoA => CoA + H+ + 1,2-diisohexadecanoyl-sn-glycerol 3-phosphate (14-methyl-pentadecanoyl, iso-C16)  (cytoplasm)
   Genes: B031_RS0110165

55. isohexadecanoyl-phosphatidate cytidylyltransferase, EC 2.7.7.41
   CTP + H+ + 1,2-diisohexadecanoyl-sn-glycerol 3-phosphate (14-methyl-pentadecanoyl, iso-C16) => CDP-1,2-diisohexadecanoylglycerol (14-methyl-pentadecanoyl, iso-C16) + Diphosphate  (cytoplasm)
   Genes: B031_RS0104390

56. isohexadecanoyl-CDPdiacylglycerolsn-glycerol-3-phosphate 3-phosphatidyltransferase, EC 2.7.8.5
   CDP-1,2-diisohexadecanoylglycerol (14-methyl-pentadecanoyl, iso-C16) + Glycerol 3-phosphate => CMP + H+ + Phosphatidylglycerophosphate (14-methylpentadecanoyl, iso-C16)  (cytoplasm)
   Genes: B031_RS0103040

57. isohexadecanoyl-Phosphatidylglycerophosphate phosphohydrolase, EC 3.1.3.27
   H2O + Phosphatidylglycerophosphate (14-methylpentadecanoyl, iso-C16) => Phosphatidylglycerol (14-methylpentadecanoyl, iso-C16) + phosphate  (cytoplasm)
   Genes: B031_RS0107875

58. isohexadecanoyl-glycerol-3-phosphate O-acyltransferase, EC 2.3.1.15
   Glycerol 3-phosphate + H+ + fa6coa,Iso-C16:0 CoA Isohexadecanoyl-CoA => 1-isohexadecanoyl-sn-glycerol 3-phosphate (14-methyl-pentadecanoyl, iso-C16) + CoA  (cytoplasm)
   Genes: B031_RS0102675 and unknown gene

59. anteisopentadecanoyl-1-acylglycerol-3-phosphate O-acyltransferase, EC 2.3.1.51
   1-anteisopentadecanoyl-sn-glycerol 3-phosphate (12-methyl-tetradecanoyl, anteiso-C15) + fa4coa,Anteiso-C15:0 CoA Anteisopentadecanoyl-CoA => CoA + H+ + 1,2-dianteisopentadecanoyl-sn-glycerol 3-phosphate (12-methyl-tetradecanoyl, anteiso-C15)  (cytoplasm)
   Genes: B031_RS0110165

60. anteisopentadecanoyl-phosphatidate cytidylyltransferase, EC 2.7.7.41
   CTP + H+ + 1,2-dianteisopentadecanoyl-sn-glycerol 3-phosphate (12-methyl-tetradecanoyl, anteiso-C15) => CDP-1,2-dianteisopentadecanoylglycerol (12-methyl-tetradecanoyl, anteiso-C15) + Diphosphate  (cytoplasm)
   Genes: B031_RS0104390

61. anteisopentadecanoyl-CDPdiacylglycerolsn-glycerol-3-phosphate 3-phosphatidyltransferase, EC 2.7.8.5
   CDP-1,2-dianteisopentadecanoylglycerol (12-methyl-tetradecanoyl, anteiso-C15) + Glycerol 3-phosphate => CMP + H+ + Phosphatidylglycerophosphate (12-methyl-tetradecanoyl, anteiso-C15)  (cytoplasm)
   Genes: B031_RS0103040

62. anteisopentadecanoyl-Phosphatidylglycerophosphate phosphohydrolase, EC 3.1.3.27
   H2O + Phosphatidylglycerophosphate (12-methyl-tetradecanoyl, anteiso-C15) => Phosphatidylglycerol (12-methyl-tetradecanoyl, anteiso-C15) + phosphate  (cytoplasm)
   Genes: B031_RS0107875

63. anteisopentadecanoyl-glycerol-3-phosphate O-acyltransferase, EC 2.3.1.15
   fa4coa,Anteiso-C15:0 CoA Anteisopentadecanoyl-CoA + Glycerol 3-phosphate + H+ => 1-anteisopentadecanoyl-sn-glycerol 3-phosphate (12-methyl-tetradecanoyl, anteiso-C15) + CoA  (cytoplasm)
   Genes: B031_RS0102675 and unknown gene

64. anteisoheptadecanoyl-1-acylglycerol-3-phosphate O-acyltransferase, EC 2.3.1.51
   1-anteisoheptadecanoyl-sn-glycerol 3-phosphate (14-methyl-hexadecanoyl, anteiso-C17) + fa12coa,Anteiso-C17:0 CoA Anteisoheptadecanoyl-CoA => CoA + 1,2-dianteisoheptadecanoyl-sn-glycerol 3-phosphate (14-methyl-hexadecanoyl, anteiso-C17)  (cytoplasm)
   Genes: B031_RS0110165

65. anteisoheptadecanoyl-phosphatidate cytidylyltransferase, EC 2.7.7.41
   CTP + H+ + 1,2-dianteisoheptadecanoyl-sn-glycerol 3-phosphate (14-methyl-hexadecanoyl, anteiso-C17) => CDP-1,2-dianteisoheptadecanoylglycerol (14-methyl-hexadecanoyl, anteiso-C17) + Diphosphate  (cytoplasm)
   Genes: B031_RS0104390

66. anteisoheptadecanoyl-CDPdiacylglycerolsn-glycerol-3-phosphate 3-phosphatidyltransferase, EC 2.7.8.5
   CDP-1,2-dianteisoheptadecanoylglycerol (14-methyl-hexadecanoyl, anteiso-C17) + Glycerol 3-phosphate => CMP + H+ + Phosphatidylglycerophosphate (14-methyl-hexadecanoyl, anteiso-C17)  (cytoplasm)
   Genes: B031_RS0103040

67. anteisoheptadecanoyl-Phosphatidylglycerophosphate phosphohydrolase, EC 3.1.3.27
   H2O + Phosphatidylglycerophosphate (14-methyl-hexadecanoyl, anteiso-C17) => Phosphatidylglycerol (14-methyl-hexadecanoyl, anteiso-C17) + phosphate  (cytoplasm)
   Genes: B031_RS0107875

68. anteisoheptadecanoyl-CDPdiacylglycerol-serine O-phosphatidyltransferase, EC 2.7.8.8
   CDP-1,2-dianteisoheptadecanoylglycerol (14-methyl-hexadecanoyl, anteiso-C17) + L-serine => CMP + H+ + Phosphatidylserine (14-methyl-hexadecanoyl, anteiso-C17)  (cytoplasm)

69. anteisoheptadecanoyl-phosphatidylserine decarboxylase, EC 4.1.1.65
   H+ + Phosphatidylserine (14-methyl-hexadecanoyl, anteiso-C17) => CO2 + Phosphatidylethanolamine (14-methyl-hexadecanoyl, anteiso-C17)  (cytoplasm)

70. anteisoheptadecanoyl-glycerol-3-phosphate O-acyltransferase, EC 2.3.1.15
   fa12coa,Anteiso-C17:0 CoA Anteisoheptadecanoyl-CoA + Glycerol 3-phosphate => 1-anteisoheptadecanoyl-sn-glycerol 3-phosphate (14-methyl-hexadecanoyl, anteiso-C17) + CoA  (cytoplasm)
   Genes: unknown gene and B031_RS0102675

71. apolipoprotein N acyl transferase, EC 2.3.1.-
   Acetyl-CoA + H2O + 2,3,4,5-Tetrahydrodipicolinate <=> N Acetyl L 2 amino 6 oxopimelate + CoA  (cytoplasm)
   Genes: B031_RS0105095

72. diacylglycerol kinase (n-C12:0), EC 2.7.1.107
   1,2-Diacyl-sn-glycerol (didodecanoyl, n-C12:0) + ATP => ADP + H+ + 1,2-didodecanoyl-sn-glycerol 3-phosphate  (cytoplasm)
   Genes: B031_RS0108200

73. CDP-diacylglycerol synthetase (n-C12:0), EC 2.7.7.41
   CTP + H+ + 1,2-didodecanoyl-sn-glycerol 3-phosphate => CDP-1,2-didodecanoylglycerol + Diphosphate  (cytoplasm)
   Genes: B031_RS0104390

74. Phosphatidylglycerol synthase (n-C12:0), EC 2.7.8.5
   CDP-1,2-didodecanoylglycerol + Glycerol 3-phosphate => CMP + H+ + Phosphatidylglycerophosphate (didodecanoyl, n-C12:0)  (cytoplasm)
   Genes: B031_RS0103040

75. phosphatidylglycerol phosphate phosphatase (n-C14:0), EC 3.1.3.27
   H2O + Phosphatidylglycerophosphate (didodecanoyl, n-C12:0) => Phosphatidylglycerol (didodecanoyl, n-C12:0) + phosphate  (cytoplasm)
   Genes: B031_RS0107875

76. diacylglycerol kinase (n-C14:0), EC 2.7.1.107
   1,2-Diacyl-sn-glycerol (ditetradecanoyl, n-C14:0) + ATP => ADP + H+ + 1,2-ditetradecanoyl-sn-glycerol 3-phosphate  (cytoplasm)
   Genes: B031_RS0108200

77. diacylglycerol kinase (n-C14:1), EC 2.7.1.107
   1,2-Diacyl-sn-glycerol (ditetradec-7-enoyl, n-C14:1) + ATP => ADP + H+ + 1,2-ditetradec-7-enoyl-sn-glycerol 3-phosphate  (cytoplasm)
   Genes: B031_RS0108200

78. CDP-diacylglycerol synthetase (n-C14:1), EC 2.7.7.41
   CTP + H+ + 1,2-ditetradec-7-enoyl-sn-glycerol 3-phosphate => CDP-1,2-ditetradec-7-enoylglycerol + Diphosphate  (cytoplasm)
   Genes: B031_RS0104390

79. Phosphatidylglycerol synthase (n-C14:1), EC 2.7.8.5
   CDP-1,2-ditetradec-7-enoylglycerol + Glycerol 3-phosphate => CMP + H+ + Phosphatidylglycerophosphate (ditetradec-7-enoyl, n-C14:1)  (cytoplasm)
   Genes: B031_RS0103040

80. phosphatidylglycerol phosphate phosphatase (n-C14:1), EC 3.1.3.27
   H2O + Phosphatidylglycerophosphate (ditetradec-7-enoyl, n-C14:1) => Phosphatidylglycerol (ditetradec-7-enoyl, n-C14:1) + phosphate  (cytoplasm)
   Genes: B031_RS0107875

81. diacylglycerol kinase (n-C16:0), EC 2.7.1.107
   1,2-Diacyl-sn-glycerol (dihexadecanoyl, n-C16:0) + ATP => ADP + H+ + 1,2-dihexadecanoyl-sn-glycerol 3-phosphate  (cytoplasm)
   Genes: B031_RS0108200

82. diacylglycerol kinase (n-C16:1), EC 2.7.1.107
   1,2-Diacyl-sn-glycerol (dihexadec-9-enoyl, n-C16:1) + ATP => ADP + H+ + 1,2-dihexadec-9-enoyl-sn-glycerol 3-phosphate  (cytoplasm)
   Genes: B031_RS0108200

83. CDP-diacylglycerol synthetase (n-C16:1), EC 2.7.7.41
   CTP + H+ + 1,2-dihexadec-9-enoyl-sn-glycerol 3-phosphate => CDP-1,2-dihexadec-9-enoylglycerol + Diphosphate  (cytoplasm)
   Genes: B031_RS0104390

84. Phosphatidylglycerol synthase (n-C16:1), EC 2.7.8.5
   CDP-1,2-dihexadec-9-enoylglycerol + Glycerol 3-phosphate => CMP + H+ + Phosphatidylglycerophosphate (dihexadec-9-enoyl, n-C16:1)  (cytoplasm)
   Genes: B031_RS0103040

85. phosphatidylglycerol phosphate phosphatase (n-C16:1), EC 3.1.3.27
   H2O + Phosphatidylglycerophosphate (dihexadec-9-enoyl, n-C16:1) => Phosphatidylglycerol (dihexadec-9-enoyl, n-C16:1) + phosphate  (cytoplasm)
   Genes: B031_RS0107875

86. diacylglycerol kinase (n-C18:0), EC 2.7.1.107
   1,2-Diacyl-sn-glycerol (dioctadecanoyl, n-C18:0) + ATP => ADP + H+ + 1,2-dioctadecanoyl-sn-glycerol 3-phosphate  (cytoplasm)
   Genes: B031_RS0108200

87. diacylglycerol kinase (n-C18:1), EC 2.7.1.107
   1,2-Diacyl-sn-glycerol (dioctadec-11-enoyl, n-C18:1) + ATP => ADP + H+ + 1,2-dioctadec-11-enoyl-sn-glycerol 3-phosphate  (cytoplasm)
   Genes: B031_RS0108200

88. CDP-diacylglycerol synthetase (n-C18:1), EC 2.7.7.41
   CTP + H+ + 1,2-dioctadec-11-enoyl-sn-glycerol 3-phosphate => CDP-1,2-dioctadec-11-enoylglycerol + Diphosphate  (cytoplasm)
   Genes: B031_RS0104390

89. Phosphatidylglycerol synthase (n-C18:1), EC 2.7.8.5
   CDP-1,2-dioctadec-11-enoylglycerol + Glycerol 3-phosphate => CMP + H+ + Phosphatidylglycerophosphate (dioctadec-11-enoyl, n-C18:1)  (cytoplasm)
   Genes: B031_RS0103040

90. phosphatidylglycerol phosphate phosphatase (n-C18:1), EC 3.1.3.27
   H2O + Phosphatidylglycerophosphate (dioctadec-11-enoyl, n-C18:1) => Phosphatidylglycerol (dioctadec-11-enoyl, n-C18:1) + phosphate  (cytoplasm)
   Genes: B031_RS0107875

91. anteisoheptadecanoyl-Diacylglycerol kinase, EC 2.7.1.107
   1,2-Dianteisoheptadecanoyl-sn-glycerol + ATP => ADP + H+ + 1,2-dianteisoheptadecanoyl-sn-glycerol 3-phosphate (14-methyl-hexadecanoyl, anteiso-C17)  (cytoplasm)
   Genes: B031_RS0108200

92. anteisopentadecanoyl-Diacylglycerol kinase, EC 2.7.1.107
   1,2-Dianteisopentadecanoyl-sn-glycerol + ATP => ADP + H+ + 1,2-dianteisopentadecanoyl-sn-glycerol 3-phosphate (12-methyl-tetradecanoyl, anteiso-C15)  (cytoplasm)
   Genes: B031_RS0108200

93. isoheptadecanoyl-Diacylglycerol kinase, EC 2.7.1.107
   1,2-Diisoheptadecanoyl-sn-glycerol + ATP => ADP + H+ + 1,2-diisoheptadecanoyl-sn-glycerol 3-phosphate (15-methyl-hexadecanoyl, iso-C17)  (cytoplasm)
   Genes: B031_RS0108200

94. isohexadecanoyl-Diacylglycerol kinase, EC 2.7.1.107
   1,2-Diisohexadecanoyl-sn-glycerol + ATP => ADP + H+ + 1,2-diisohexadecanoyl-sn-glycerol 3-phosphate (14-methyl-pentadecanoyl, iso-C16)  (cytoplasm)
   Genes: B031_RS0108200

95. isopentadecanoyl-Diacylglycerol kinase, EC 2.7.1.107
   1,2-Diisopentadecanoyl-sn-glycerol + ATP => ADP + H+ + 1,2-diisopentadecanoyl-sn-glycerol 3-phosphate (13-methyl-tetradecanoyl, iso-C15)  (cytoplasm)
   Genes: B031_RS0108200

96. isotetradecanoyl-Diacylglycerol kinase, EC 2.7.1.107
   1,2-Diisotetradecanoyl-sn-glycerol + ATP => ADP + H+ + 1,2-diisotetradecanoyl-sn-glycerol 3-phosphate (12-methyl-tridecanoyl, iso-C14)  (cytoplasm)
   Genes: B031_RS0108200

97. Lysophospholipase L1 (2-acylglycerophosphoethanolamine, n-C12:0), EC 3.1.1.5
   1-Acyl-sn-glycero-3-phosphoethanolamine (n-C12:0) + H2O => laurate + sn-Glycero-3-phosphoethanolamine + H+  (cytoplasm)
   Genes: B031_RS0109130

98. Lysophospholipase L1 (2-acylglycerophosphoethanolamine, n-C14:0), EC 3.1.1.5
   1-Acyl-sn-glycero-3-phosphoethanolamine (n-C14:0) + H2O => sn-Glycero-3-phosphoethanolamine + H+ + tetradecanoate (n-C14:0)  (cytoplasm)
   Genes: B031_RS0109130

99. Lysophospholipase L1 (2-acylglycerophosphoethanolamine, n-C14:1), EC 3.1.1.5
   1-Acyl-sn-glycero-3-phosphoethanolamine (n-C14:1) + H2O => sn-Glycero-3-phosphoethanolamine + H+ + tetradecenoate (n-C14:1)  (cytoplasm)
   Genes: B031_RS0109130

100. Lysophospholipase L1 (2-acylglycerophosphoethanolamine, n-C16:0), EC 3.1.1.5
   1-Acyl-sn-glycero-3-phosphoethanolamine (n-C16:0) + H2O => sn-Glycero-3-phosphoethanolamine + H+ + Hexadecanoate (n-C16:0)  (cytoplasm)
   Genes: B031_RS0109130

101. Lysophospholipase L1 (2-acylglycerophosphoethanolamine, n-C16:1), EC 3.1.1.5
   1-Acyl-sn-glycero-3-phosphoethanolamine (n-C16:1) + H2O => sn-Glycero-3-phosphoethanolamine + H+ + Hexadecenoate (n-C16:1)  (cytoplasm)
   Genes: B031_RS0109130

102. Lysophospholipase L1 (2-acylglycerophosphoethanolamine, n-C18:0), EC 3.1.1.5
   1-Acyl-sn-glycero-3-phosphoethanolamine (n-C18:0) + H2O => sn-Glycero-3-phosphoethanolamine + H+ + octadecanoate (n-C18:0)  (cytoplasm)
   Genes: B031_RS0109130

103. Lysophospholipase L1 (2-acylglycerophosphoethanolamine, n-C18:1), EC 3.1.1.5
   1-Acyl-sn-glycero-3-phosphoethanolamine (n-C18:1) + H2O => sn-Glycero-3-phosphoethanolamine + H+ + octadecenoate (n-C18:1)  (cytoplasm)
   Genes: B031_RS0109130

104. Lysophospholipase L1 (2-acylglycerophosphoglycerol, n-C12:0), EC 3.1.1.5
   1-Acyl-sn-glycero-3-phosphoglycerol (n-C12:0) + H2O => laurate + Glycerophosphoglycerol + H+  (cytoplasm)
   Genes: B031_RS0109130

105. Lysophospholipase L1 (2-acylglycerophosphoglycerol, n-C14:0), EC 3.1.1.5
   1-Acyl-sn-glycero-3-phosphoglycerol (n-C14:0) + H2O => Glycerophosphoglycerol + H+ + tetradecanoate (n-C14:0)  (cytoplasm)
   Genes: B031_RS0109130

106. Lysophospholipase L1 (2-acylglycerophosphoglycerol, n-C14:1), EC 3.1.1.5
   1-Acyl-sn-glycero-3-phosphoglycerol (n-C14:1) + H2O => Glycerophosphoglycerol + H+ + tetradecenoate (n-C14:1)  (cytoplasm)
   Genes: B031_RS0109130

107. Lysophospholipase L1 (2-acylglycerophosphoglycerol, n-C16:0), EC 3.1.1.5
   1-Acyl-sn-glycero-3-phosphoglycerol (n-C16:0) + H2O => Glycerophosphoglycerol + H+ + Hexadecanoate (n-C16:0)  (cytoplasm)
   Genes: B031_RS0109130

108. Lysophospholipase L1 (2-acylglycerophosphoglycerol, n-C16:1), EC 3.1.1.5
   1-Acyl-sn-glycero-3-phosphoglycerol (n-C16:1) + H2O => Glycerophosphoglycerol + H+ + Hexadecenoate (n-C16:1)  (cytoplasm)
   Genes: B031_RS0109130

109. Lysophospholipase L1 (2-acylglycerophosphoglycerol, n-C18:0), EC 3.1.1.5
   1-Acyl-sn-glycero-3-phosphoglycerol (n-C18:0) + H2O => Glycerophosphoglycerol + H+ + octadecanoate (n-C18:0)  (cytoplasm)
   Genes: B031_RS0109130

110. Lysophospholipase L1 (2-acylglycerophosphoglycerol, n-C18:1), EC 3.1.1.5
   1-Acyl-sn-glycero-3-phosphoglycerol (n-C18:1) + H2O => Glycerophosphoglycerol + H+ + octadecenoate (n-C18:1)  (cytoplasm)
   Genes: B031_RS0109130

111. Lysophospholipase L2 (2-acylglycerophosphotidate, n-C12:0), EC 3.1.1.5
   2-dodecanoyl-sn-glycerol 3-phosphate + H2O => laurate + Glycerol 3-phosphate + 2 H+  (cytoplasm)
   Genes: B031_RS0109130

112. glycerol-3-phosphate acyltransferase (C12:0), EC 2.3.1.15
   Dodecanoyl-ACP (n-C12:0ACP) + Glycerol 3-phosphate => 1-acyl-sn-glycerol 3-phosphate(2-) + acyl carrier protein  (cytoplasm)
   Genes: B031_RS0102675 and unknown gene

113. 1-tetradecanoyl-sn-glycerol 3-phosphate O-acyltransferase (n-C12:0), EC 2.3.1.51
   1-acyl-sn-glycerol 3-phosphate(2-) + Dodecanoyl-ACP (n-C12:0ACP) => acyl carrier protein + 1,2-didodecanoyl-sn-glycerol 3-phosphate  (cytoplasm)
   Genes: B031_RS0110165

114. Lysophospholipase L1 (2-acylglycerophosphotidate, n-C12:0), EC 3.1.1.5
   1-acyl-sn-glycerol 3-phosphate(2-) + H2O => laurate + Glycerol 3-phosphate + H+  (cytoplasm)
   Genes: B031_RS0109130

115. glycerol-3-phosphate acyltransferase (C14:0), EC 2.3.1.15
   Glycerol 3-phosphate + Myristoyl-ACP (n-C14:0ACP) => 1-tetradecanoyl-sn-glycerol 3-phosphate + acyl carrier protein  (cytoplasm)
   Genes: unknown gene and B031_RS0102675

116. 1-tetradecanoyl-sn-glycerol 3-phosphate O-acyltransferase (n-C14:0), EC 2.3.1.51
   1-tetradecanoyl-sn-glycerol 3-phosphate + Myristoyl-ACP (n-C14:0ACP) => acyl carrier protein + 1,2-ditetradecanoyl-sn-glycerol 3-phosphate  (cytoplasm)
   Genes: B031_RS0110165

117. Lysophospholipase L1 (2-acylglycerophosphotidate, n-C14:0), EC 3.1.1.5
   1-tetradecanoyl-sn-glycerol 3-phosphate + H2O => Glycerol 3-phosphate + H+ + tetradecanoate (n-C14:0)  (cytoplasm)
   Genes: B031_RS0109130

118. glycerol-3-phosphate acyltransferase (C14:1), EC 2.3.1.15
   Glycerol 3-phosphate + cis-tetradec-7-enoyl-[acyl-carrier protein] (n-C14:1) => 1-tetradec-7-enoyl-sn-glycerol 3-phosphate + acyl carrier protein  (cytoplasm)
   Genes: unknown gene and B031_RS0102675

119. 1-tetradec-7-enoyl-sn-glycerol 3-phosphate O-acyltransferase (n-C14:1), EC 2.3.1.51
   1-tetradec-7-enoyl-sn-glycerol 3-phosphate + cis-tetradec-7-enoyl-[acyl-carrier protein] (n-C14:1) => acyl carrier protein + 1,2-ditetradec-7-enoyl-sn-glycerol 3-phosphate  (cytoplasm)
   Genes: B031_RS0110165

120. Lysophospholipase L1 (2-acylglycerophosphotidate, n-C14:1), EC 3.1.1.5
   1-tetradec-7-enoyl-sn-glycerol 3-phosphate + H2O => Glycerol 3-phosphate + H+ + tetradecenoate (n-C14:1)  (cytoplasm)
   Genes: B031_RS0109130

121. glycerol-3-phosphate acyltransferase (C16:0), EC 2.3.1.15
   Glycerol 3-phosphate + Palmitoyl-ACP (n-C16:0ACP) => 1-hexadecanoyl-sn-glycerol 3-phosphate + acyl carrier protein  (cytoplasm)
   Genes: B031_RS0102675 and unknown gene

122. 1-hexadecanoyl-sn-glycerol 3-phosphate O-acyltransferase (n-C16:0), EC 2.3.1.51
   1-hexadecanoyl-sn-glycerol 3-phosphate + Palmitoyl-ACP (n-C16:0ACP) => acyl carrier protein + 1,2-dihexadecanoyl-sn-glycerol 3-phosphate  (cytoplasm)
   Genes: B031_RS0110165

123. Lysophospholipase L1 (2-acylglycerophosphotidate, n-C16:0), EC 3.1.1.5
   1-hexadecanoyl-sn-glycerol 3-phosphate + H2O => Glycerol 3-phosphate + H+ + Hexadecanoate (n-C16:0)  (cytoplasm)
   Genes: B031_RS0109130

124. glycerol-3-phosphate acyltransferase (C16:1), EC 2.3.1.15
   Glycerol 3-phosphate + cis-hexadec-9-enoyl-[acyl-carrier protein] (n-C16:1) => 1-hexadec-9-enoyl-sn-glycerol 3-phosphate + acyl carrier protein  (cytoplasm)
   Genes: unknown gene and B031_RS0102675

125. 1-hexadec-7-enoyl-sn-glycerol 3-phosphate O-acyltransferase (n-C16:1), EC 2.3.1.51
   1-hexadec-9-enoyl-sn-glycerol 3-phosphate + cis-hexadec-9-enoyl-[acyl-carrier protein] (n-C16:1) => acyl carrier protein + 1,2-dihexadec-9-enoyl-sn-glycerol 3-phosphate  (cytoplasm)
   Genes: B031_RS0110165

126. Lysophospholipase L1 (2-acylglycerophosphotidate, n-C16:1), EC 3.1.1.5
   1-hexadec-9-enoyl-sn-glycerol 3-phosphate + H2O => Glycerol 3-phosphate + H+ + Hexadecenoate (n-C16:1)  (cytoplasm)
   Genes: B031_RS0109130

127. glycerol-3-phosphate acyltransferase (C18:0), EC 2.3.1.15
   Glycerol 3-phosphate + Octadecanoyl-ACP (n-C18:0ACP) => 1-octadecanoyl-sn-glycerol 3-phosphate + acyl carrier protein  (cytoplasm)
   Genes: B031_RS0102675 and unknown gene

128. 1-octadecanoyl-sn-glycerol 3-phosphate O-acyltransferase (n-C18:0), EC 2.3.1.51
   1-octadecanoyl-sn-glycerol 3-phosphate + Octadecanoyl-ACP (n-C18:0ACP) => acyl carrier protein + 1,2-dioctadecanoyl-sn-glycerol 3-phosphate  (cytoplasm)
   Genes: B031_RS0110165

129. Lysophospholipase L1 (2-acylglycerophosphotidate, n-C18:0), EC 3.1.1.5
   1-octadecanoyl-sn-glycerol 3-phosphate + H2O => Glycerol 3-phosphate + H+ + octadecanoate (n-C18:0)  (cytoplasm)
   Genes: B031_RS0109130

130. glycerol-3-phosphate acyltransferase (C18:1), EC 2.3.1.15
   Glycerol 3-phosphate + cis-octadec-11-enoyl-[acyl-carrier protein] (n-C18:1) => 1-octadec-11-enoyl-sn-glycerol 3-phosphate + acyl carrier protein  (cytoplasm)
   Genes: B031_RS0102675 and unknown gene

131. 1-octadec-7-enoyl-sn-glycerol 3-phosphate O-acyltransferase (n-C18:1), EC 2.3.1.51
   1-octadec-11-enoyl-sn-glycerol 3-phosphate + cis-octadec-11-enoyl-[acyl-carrier protein] (n-C18:1) => acyl carrier protein + 1,2-dioctadec-11-enoyl-sn-glycerol 3-phosphate  (cytoplasm)
   Genes: B031_RS0110165

132. Lysophospholipase L1 (2-acylglycerophosphotidate, n-C18:1), EC 3.1.1.5
   1-octadec-11-enoyl-sn-glycerol 3-phosphate + H2O => Glycerol 3-phosphate + H+ + octadecenoate (n-C18:1)  (cytoplasm)
   Genes: B031_RS0109130

133. Glycerol-3-Phosphate Dehydrogenase (NAD), EC 1.1.1.94
   Glycerol 3-phosphate + NAD+ <=> Dihydroxyacetone phosphate + H+ + NADH  (cytoplasm)
   Genes: B031_RS0102670

134. glycerol-3-phosphate dehydrogenase (NADP), EC 1.1.1.94
   Glycerol 3-phosphate + NADP+ => Dihydroxyacetone phosphate + H+ + NADPH  (cytoplasm)
   Genes: B031_RS0102670

135. Lysophospholipase L2 (2-acylglycerophosphotidate, n-C14:0), EC 3.1.1.5
   2-tetradecanoyl-sn-glycerol 3-phosphate + H2O => Glycerol 3-phosphate + 2 H+ + tetradecanoate (n-C14:0)  (cytoplasm)
   Genes: B031_RS0109130

136. Lysophospholipase L2 (2-acylglycerophosphotidate, n-C14:1), EC 3.1.1.5
   2-tetradec-7-enoyl-sn-glycerol 3-phosphate + H2O => Glycerol 3-phosphate + 2 H+ + tetradecenoate (n-C14:1)  (cytoplasm)
   Genes: B031_RS0109130

137. Lysophospholipase L2 (2-acylglycerophosphotidate, n-C16:0), EC 3.1.1.5
   2-hexadecanoyl-sn-glycerol 3-phosphate + H2O => Glycerol 3-phosphate + 2 H+ + Hexadecanoate (n-C16:0)  (cytoplasm)
   Genes: B031_RS0109130

138. Lysophospholipase L2 (2-acylglycerophosphotidate, n-C16:1), EC 3.1.1.5
   2-hexadec-9-enoyl-sn-glycerol 3-phosphate + H2O => Glycerol 3-phosphate + 2 H+ + Hexadecenoate (n-C16:1)  (cytoplasm)
   Genes: B031_RS0109130

139. Lysophospholipase L2 (2-acylglycerophosphotidate, n-C18:0), EC 3.1.1.5
   2-octadecanoyl-sn-glycerol 3-phosphate + H2O => Glycerol 3-phosphate + 2 H+ + octadecanoate (n-C18:0)  (cytoplasm)
   Genes: B031_RS0109130

140. Lysophospholipase L2 (2-acylglycerophosphotidate, n-C18:1), EC 3.1.1.5
   2-octadec-11-enoyl-sn-glycerol 3-phosphate + H2O => Glycerol 3-phosphate + 2 H+ + octadecenoate (n-C18:1)  (cytoplasm)
   Genes: B031_RS0109130

141. Lysophospholipase L2 (2-acylglycerophosphoethanolamine, n-C12:0), EC 3.1.1.5
   2-Acyl-sn-glycero-3-phosphoethanolamine (n-C12:0) + H2O => laurate + sn-Glycero-3-phosphoethanolamine + H+  (cytoplasm)
   Genes: B031_RS0109130

142. Lysophospholipase L2 (2-acylglycerophosphoethanolamine, n-C14:0), EC 3.1.1.5
   2-Acyl-sn-glycero-3-phosphoethanolamine (n-C14:0) + H2O => sn-Glycero-3-phosphoethanolamine + H+ + tetradecanoate (n-C14:0)  (cytoplasm)
   Genes: B031_RS0109130

143. Lysophospholipase L2 (2-acylglycerophosphoethanolamine, n-C14:1), EC 3.1.1.5
   2-Acyl-sn-glycero-3-phosphoethanolamine (n-C14:1) + H2O => sn-Glycero-3-phosphoethanolamine + H+ + tetradecenoate (n-C14:1)  (cytoplasm)
   Genes: B031_RS0109130

144. Lysophospholipase L2 (2-acylglycerophosphoethanolamine, n-C16:0), EC 3.1.1.5
   2-Acyl-sn-glycero-3-phosphoethanolamine (n-C16:0) + H2O => sn-Glycero-3-phosphoethanolamine + H+ + Hexadecanoate (n-C16:0)  (cytoplasm)
   Genes: B031_RS0109130

145. Lysophospholipase L2 (2-acylglycerophosphoethanolamine, n-C16:1), EC 3.1.1.5
   2-Acyl-sn-glycero-3-phosphoethanolamine (n-C16:1) + H2O => sn-Glycero-3-phosphoethanolamine + H+ + Hexadecenoate (n-C16:1)  (cytoplasm)
   Genes: B031_RS0109130

146. Lysophospholipase L2 (2-acylglycerophosphoethanolamine, n-C18:0), EC 3.1.1.5
   2-Acyl-sn-glycero-3-phosphoethanolamine (n-C18:0) + H2O => sn-Glycero-3-phosphoethanolamine + H+ + octadecanoate (n-C18:0)  (cytoplasm)
   Genes: B031_RS0109130

147. Lysophospholipase L2 (2-acylglycerophosphoethanolamine, n-C18:1), EC 3.1.1.5
   2-Acyl-sn-glycero-3-phosphoethanolamine (n-C18:1) + H2O => sn-Glycero-3-phosphoethanolamine + H+ + octadecenoate (n-C18:1)  (cytoplasm)
   Genes: B031_RS0109130

148. Lysophospholipase L2 (2-acylglycerophosphoglycerol, n-C12:0), EC 3.1.1.5
   2-Acyl-sn-glycero-3-phosphoglycerol (n-C12:0) + H2O => laurate + Glycerophosphoglycerol + H+  (cytoplasm)
   Genes: B031_RS0109130

149. Lysophospholipase L2 (2-acylglycerophosphoglycerol, n-C14:0), EC 3.1.1.5
   2-Acyl-sn-glycero-3-phosphoglycerol (n-C14:0) + H2O => Glycerophosphoglycerol + H+ + tetradecanoate (n-C14:0)  (cytoplasm)
   Genes: B031_RS0109130

150. Lysophospholipase L2 (2-acylglycerophosphoglycerol, n-C14:1), EC 3.1.1.5
   2-Acyl-sn-glycero-3-phosphoglycerol (n-C14:1) + H2O => Glycerophosphoglycerol + H+ + tetradecenoate (n-C14:1)  (cytoplasm)
   Genes: B031_RS0109130

151. Lysophospholipase L2 (2-acylglycerophosphoglycerol, n-C16:0), EC 3.1.1.5
   2-Acyl-sn-glycero-3-phosphoglycerol (n-C16:0) + H2O => Glycerophosphoglycerol + H+ + Hexadecanoate (n-C16:0)  (cytoplasm)
   Genes: B031_RS0109130

152. Lysophospholipase L2 (2-acylglycerophosphoglycerol, n-C16:1), EC 3.1.1.5
   2-Acyl-sn-glycero-3-phosphoglycerol (n-C16:1) + H2O => Glycerophosphoglycerol + H+ + Hexadecenoate (n-C16:1)  (cytoplasm)
   Genes: B031_RS0109130

153. Lysophospholipase L2 (2-acylglycerophosphoglycerol, n-C18:0), EC 3.1.1.5
   2-Acyl-sn-glycero-3-phosphoglycerol (n-C18:0) + H2O => Glycerophosphoglycerol + H+ + octadecanoate (n-C18:0)  (cytoplasm)
   Genes: B031_RS0109130

154. Lysophospholipase L2 (2-acylglycerophosphoglycerol, n-C18:1), EC 3.1.1.5
   2-Acyl-sn-glycero-3-phosphoglycerol (n-C18:1) + H2O => Glycerophosphoglycerol + H+ + octadecenoate (n-C18:1)  (cytoplasm)
   Genes: B031_RS0109130

Genes: B031_RS0109780, B031_RS0110165, B031_RS0105095, B031_RS0103975, B031_RS0108200, B031_RS0104390, B031_RS0102675, B031_RS0102670, B031_RS0103815, B031_RS0109130, B031_RS0107875, B031_RS0103040